# Other types of O-glycan biosynthesis - Dietzia psychralcaliphila
KEGG pathway dpc00514
Organism: Dietzia psychralcaliphila (Prokaryotes > Bacteria > Actinomycetota > Dietzia)
The steps and any description are KEGG's general ones. This genome's genes are matched to them by orthology.
Class: Metabolism > Glycan biosynthesis and metabolism

## Reactions
- Dolichyl phosphate D-mannose + [Protein]-L-serine <=> Dolichyl phosphate + G13027 (R07620, EC 2.4.1.109). Catalysed by dolichyl-phosphate-mannose-protein mannosyltransferase: A6048_11750.
